# Phytohormone action > brassinosteroid > perception and signal transduction > receptor complex > receptor protein kinase (BRI/BRL)

Organism: Beta vulgaris
Source: MapMan bin assignment (PLAZA 5.0)

Genes assigned to this bin (3):
- EL10Ac6g15221
- EL10Ac2g04792
- EL10Ac6g15373

Identifier: 11.3.2.1.1
Parent bin: Phytohormone action > brassinosteroid > perception and signal transduction > receptor complex
